A KEGG organism pathway
Organism: Petrotoga mobilis (Prokaryotes > Bacteria > Thermotogota > Petrotoga)
Genes are placed on KEGG's reference pathway by orthology. The organism may not use every step.

Reactions
  3-Oxohexanoyl-CoA <=> Butanoyl-CoA + Acetyl-CoA. Acetyl-CoA + Butanoyl-CoA <=> CoA + 3-Oxohexanoyl-CoA (R01177, EC 2.3.1.9). Catalysed by acetyl-CoA C-acetyltransferase: Pmob_0515.
  Acetoacetyl-CoA <=> Acetyl-CoA. 2 Acetyl-CoA <=> CoA + Acetoacetyl-CoA (R00238, EC 2.3.1.9). Catalysed by acetyl-CoA C-acetyltransferase: Pmob_0515.

This pathway is Fatty acid degradation - Petrotoga mobilis.
KEGG pathway pmo00071
Class: Metabolism > Lipid metabolism
